# Protein modification > lipidation > Cys-linked prenylation > farnesyl-L-cysteine lyase (FLCY)

Organism: Schrenkiella parvula
Source: MapMan bin assignment (PLAZA 5.0)

Genes assigned to this bin (1):
- Sp2g26980

Identifier: 18.3.2.2
Parent bin: Protein modification > lipidation > Cys-linked prenylation
